# GlycosylTransferase family GT2 (part 2 of 2)

β-glucosyltransferase (RgpI), EC 2.4.1.- - Streptococcus mutans XC; GenBank BAC11844.1; UniProt Q8KZ90
bimodular dual β-glycosyltransferase, N-term GT101 transfers β-Glc; C-term GT2 transfers β-GlcNAc (​dGT1;Spaf_1933), EC 2.4.1.- - Streptococcus parasanguinis FW213; GenBank ACF35268.1; UniProt B5A7M0, I1ZPA1; PDB 5HEA, 5HEC
β-1,3-N-acetylglucosaminyltransferase (Cps14I), EC 2.4.1.- - Streptococcus pneumoniae 14; GenBank CAA59781.1; UniProt O07339
β-1,4-galactosyltransferase (Cps14J), EC 2.4.1.- - Streptococcus pneumoniae 14; GenBank CAA59782.1; UniProt O07340
α-1,3-rhamnosyltransferase (SPC28A_0012; WcxN), EC 2.4.1.- - Streptococcus pneumoniae 1982/45; GenBank CAI34031.1; UniProt Q4K000
α-1,3-rhamnosyltransferase (SPC28F_0012; WcxN), EC 2.4.1.- - Streptococcus pneumoniae 34372; GenBank CAI34056.2; UniProt Q4K000
UDP-Glc: CPS β-1,2/3-glucosyltransferase / processive polysaccharide synthase (Tts), EC 2.4.1.- - Streptococcus pneumoniae 37; GenBank CAB51329.1; UniProt Q9X9S1
UDP-Glc: β-glucosyltransferase (GlyG;SP1764), EC 2.4.1.- - Streptococcus pneumoniae TIGR4; GenBank AAK75839.1; UniProt A0A0H2UR96, Q97P78
processive [UDP-GluA/UDP-Glc β-1,4-GlcUA/β-1,3-Glc] polysaccharide synthase Cps3S, EC 2.4.1.- - Streptococcus pneumoniae TYPE 3 WU2; GenBank AAC43312.1; UniProt Q54611
hyaluronan synthase 1 (HasA), EC 2.4.1.212 - Streptococcus pyogenes S43; GenBank AAA17981.1; UniProt Q5X9A9
UDP-Glc: adenosine 3'-O-glucosyltransferase (NucGT), EC 2.4.1.- - Streptomyces calvus ATCC 13382; GenBank AMP46605.1; UniProt A0A142C6V3
UDP-Glc: tubercidin/adenosine 3'-O-glucosyltransferase (ScaGT; CUT44_02800), EC 2.4.1.- - Streptomyces carminius TRM SA0054; GenBank PJF01598.1; UniProt A0A2M8MBL6
UDP-Glc: validoxylamine A 4'-O-β-glucosyltransferase (ValG;SHJG_0282), EC 2.4.1.- - Streptomyces hygroscopicus subsp. jinggangensis 5008; GenBank ABA41511.1; UniProt H2K893, Q1L2K4
UDP-Glc: tubercidin/adenosine 3'-O-glucosyltransferase (AvpGT; APS67_002972), EC 2.4.1.- - Streptomyces sp. AVP053U2; GenBank ODA72673.1; UniProt A0A1D2IE05; PDB 9JMA, 9JN3
dTDP-spectinose: actinamine β-1,5-spectinosyltransferase (SpcG), EC 2.4.1.- - Streptomyces spectabilis ATCC 27741; GenBank ABW87806.1; UniProt A8WEZ8, Q9X6T3
UDP-Glc: undecaprenyl-P β-glucosyltransferase (GtrB;GtrBSyn;sll0501), EC 2.4.1.- - Synechocystis sp. PCC 6803; GenBank BAA10834.1; UniProt Q55487; PDB 5EKE, 5EKP, 9NYC, 9NYD, 9NYE, 9NYF, 9NYK
monoglucosyldiacylglycerol synthase (sll1377;MGlcDG), EC 2.4.1.157 - Synechocystis sp. PCC 6803; GenBank BAA18254.1; UniProt P74165
GDP-L-Fuc: [O-glycan] galactoside α-1,6-L-fucosyltransferase (Tanf_01305), EC 2.4.1.- - Tannerella forsythia ATCC 43037; GenBank KKY62509.1
cellulose synthase (Tvtll0007), EC 2.4.1.12 - Thermostichus vulcanus RKN; GenBank BAJ61012.1; UniProt E5RST0
UDP-Glc:Und-P-P-OC5-β-1,6-glucosyltransferase WbcK, EC 2.4.1.- - Yersinia enterocolitica; GenBank CAA87699.1; UniProt Q56914
UDP-Glc:Und-P-P-OC4-β-1,3-glucosyltransferase (WbcL), EC 2.4.1.- - Yersinia enterocolitica; GenBank CAA87700.1; UniProt Q56915
UDP-Glc: (LOS) D-glycero-L-manno-heptitose I β-1,4-glucosyltransferase (WaaE), EC 2.4.1.- - Yersinia enterocolitica R102; GenBank AAL78078.1; UniProt Q8RSW8
chitin synthase, EC 2.4.1.16 - Aedes aegypti; GenBank AAF34699.2; UniProt Q9NHE6
At5g05170 (cellulose synthase A3;CesA3;Cev1;Rsw5) (AtCesA3), EC 2.4.1.12 - Arabidopsis thaliana; GenBank AAC39336.1; UniProt A0A384K963, O48948, Q941L0, W8Q6G0; PDB 7CK1, 7CK2, 7CK3
cellulose synthase A7 (Irx3;At5g17420) (AtCesA7), EC 2.4.1.12 - Arabidopsis thaliana; GenBank AAD32031.1; UniProt A0A384LP57, Q9SWW6, Q9XHP6, W8PV01
At4g39350 (cellulose synthase A2;CesA2) (AtCesA2), EC 2.4.1.12 - Arabidopsis thaliana; GenBank AAC39335.1; UniProt A0A384LAI4, O48947, W8QPD2
β-1,4-mannan synthase / glucomannan synthase (CslA1;At4g16590/dl4320w) (AtCslA1), EC 2.4.1.32 - Arabidopsis thaliana; GenBank AAO42230.1; UniProt Q84W54, W8Q2Z5
At4g32410 (cellulose-synthase A1;CesA1;Rsw1) (AtCesA1), EC 2.4.1.12 - Arabidopsis thaliana; GenBank AAC39334.1; UniProt A0A384LG35, O48946, W8PUJ0
β-1,4-mannan synthase / glucomannan synthase (CslA7;At2g35650/T20F21.16) (AtCslA7), EC 2.4.1.32 - Arabidopsis thaliana; GenBank AAL24081.1; UniProt A0A1P8B2I0, A0A1P8B2I3, Q8LFW7, Q9ZQN8, W8PUY9
GDP-Man: [glucomannan] β-mannosyltransferase (CslD5;At1g02730) (AtCslD5), EC 2.4.1.- - Arabidopsis thaliana; GenBank AAF02892.1; UniProt A0A384L2H6, Q9SRW9, W8QPC8
(gluco)mannan synthase (KOJAK;CslD3;At3g03050) (AtCslD3), EC 2.4.1.- - Arabidopsis thaliana; GenBank AAF26119.1; UniProt A0A384LKM5, Q9M9M4, W8Q6V3
β-1,4-mannan synthase / glucomannan synthase (CslA9;At5g03760/F17C15_180) (AtCslA9), EC 2.4.1.32 - Arabidopsis thaliana; GenBank CAB82941.1; UniProt A0A384KRA8, Q9LZR3, W8Q6G5
xyloglucan β-1,4-glucan synthase (At3g28180;MIG10.8) (AtCslC4), EC 2.4.1.- - Arabidopsis thaliana; GenBank BAB01433.1; UniProt A0A654FCT3, Q9LJP4, W8Q6R3
(gluco)mannan synthase (CslD2;At5g16910) (AtCslD2), EC 2.4.1.- - Arabidopsis thaliana; GenBank CAC01704.1; UniProt Q9LFL0
β-1,4-mannan synthase / glucomannan synthase (CslA2; At5g22740/MDJ22.16) (AtCslA2), EC 2.4.1.32 - Arabidopsis thaliana; GenBank BAB11680.1; UniProt A0A654G3G8, Q9FNI7, W8PUD8
chitin synthase (class VI), EC 2.4.1.16 - Aspergillus fumigatus; GenBank AAB60781.1; UniProt P78746
Chitin synthase C, EC 2.4.1.16 - Aspergillus fumigatus; GenBank CAA63929.1; UniProt Q92197
Chitin synthase G, EC 2.4.1.16 - Aspergillus fumigatus; GenBank AAB07678.1; UniProt P54267
β-1,3;1,4 glucan synthase (AFUA_3G03620), EC 2.4.1.- - Aspergillus fumigatus Af293; GenBank EAL86644.1; UniProt Q4WF33
AN1555.2 (chitin synthase E), EC 2.4.1.16 - Aspergillus nidulans FGSC A4; GenBank AAA97482.1; UniProt P78611
chitin synthase (CsmA;ChsD), EC 2.4.1.16 - Aspergillus nidulans FGSC A89; GenBank BAA21714.1; UniProt O13281, Q4U208
chitin synthase C (ChsC), EC 2.4.1.16 - Aspergillus nidulans FGSC A89; GenBank BAA75501.1; UniProt O94165, P30583
Chitin synthase A, EC 2.4.1.16 - Aspergillus nidulans FGSC89; GenBank BAA04806.1; UniProt P30584
Chitin synthase B, EC 2.4.1.16 - Aspergillus nidulans FGSC89; GenBank AAO30659.1; UniProt Q00757
chitin synthase (ChsZ;CsmA), EC 2.4.1.16 - Aspergillus oryzae A1560 / RIB40; GenBank BAB88208.1; UniProt Q8TF96, Q96UR2
chitin synthase (ChsB), EC 2.4.1.16 - Aspergillus oryzae IFO 4177; GenBank AAK31732.1; UniProt Q9C164
chitin synthase, EC 2.4.1.16 - Atrina rigida; GenBank AAY86556.1; UniProt Q288C6
hyaluronan synthase 2 (Has2), EC 2.4.1.212 - Bos taurus; GenBank CAA06239.1; UniProt F1N1R2, O97711
dolichol-phosphate mannosyltransferase, EC 2.4.1.83 - Caenorhabditis briggsae; GenBank AAC98796.1; UniProt O17511
chitin synthase 2 (Chs-2;F48A11.1), EC 2.4.1.16 - Caenorhabditis elegans Bristol N2; GenBank AAX62733.1; UniProt G5EBQ8, O17368
chitin synthase 2 (CHS2), EC 2.4.1.16 - Candida albicans; GenBank AAB59308.2; UniProt P30572
chitin synthase 3 (CHS3), EC 2.4.1.16 - Candida albicans; GenBank BAA02707.1; UniProt P30573
chitin synthase 1 (CHS1), EC 2.4.1.16 - Candida albicans; GenBank CAA21947.1; UniProt G1UA94, P23316, Q9URM1
chitin transglycosylase (CAALFM_CR09020CA;Chs2), EC 2.4.1.16 - Candida albicans SC5314; GenBank AOW31570.1; UniProt A0A1D8PTV3, P30572; PDB 7STL, 7STM, 7STN, 7STO
chitin synthase 8 (Chs8), EC 2.4.1.16 - Candida albicans SC5314; GenBank AAO37822.1; UniProt G1UAP4, Q5A7T2
cellulose synthase, EC 2.4.1.12 - Ciona savignyi; GenBank AAR89623.1; UniProt Q6RCS2
chitin synthase III (CHSIII), EC 2.4.1.16 - Coccidioides posadasii; GenBank AAG16851.1; UniProt Q9HFT1
chitin synthase I (CHSI), EC 2.4.1.16 - Coccidioides posadasii SILVEIRA; GenBank AAF82801.1; UniProt Q9P442
Dolichol-phosphate mannosyltransferase, EC 2.4.1.83 - Cricetulus griseus; GenBank AAD30975.1; UniProt Q9WU83
hyaluronan synthase (Cps1;CNI02290), EC 2.4.1.212 - Cryptococcus deneoformans JEC21; GenBank AAW45548.1; UniProt F5H8V6
chitin synthase (Chs3;CNH02270), EC 2.4.1.16 - Cryptococcus deneoformans JEC21; GenBank AAW45092.1; UniProt Q5KCU4
hyaluronan synthase (Cps1), EC 2.4.1.212 - Cryptococcus neoformans; GenBank AAQ92917.1; UniProt Q6YNJ4
β-1,4-mannan synthase (ManS), EC 2.4.1.32 - Cyamopsis tetragonoloba; GenBank AAR23313.1; UniProt D5LXN1, Q6UDF0
cellulose synthase DcsA, EC 2.4.1.12 - Dictyostelium discoideum; GenBank AAF00200.1; UniProt Q9U720
chitin synthase (Chs-1), EC 2.4.1.16 - Dirofilaria immitis; GenBank AAG39382.1; UniProt Q8T655, Q9GQ90
GDP-Man: glucosylceramide β-1,4-mannosyltransferase (egh;egghead;CG9659), EC 2.4.1.- - Drosophila melanogaster; GenBank AAB49734.1; UniProt A4V3W0, C0PTV2, C3KGI6, O01346
chitin synthase A (ChsA;CG7464), EC 2.4.1.16 - Drosophila melanogaster; GenBank AAF51798.2; UniProt B7Z099, E1NZB3, Q8WQ83, Q9VNW7
UDP-Glc: dolichyl-phosphate β-glucosyltransferase (Alg5;Wol;Wollknäuel;Dmel_CG7870), EC 2.4.1.117 - Drosophila melanogaster; GenBank AAF52633.1; UniProt Q9VLQ1
chitin synthase 1 or B (DmCS-1;ChsB;CG2666), EC 2.4.1.16 - Drosophila melanogaster; GenBank AAS65101.1; UniProt Q8IPN4, Q8MQN8, Q8WQ84, Q961Q5, Q9GTZ7, Q9I7P4
chitin synthase 1 (fragment), EC 2.4.1.16 - Entamoeba invadens; GenBank AAW19636.1; UniProt Q5IFQ8
chitin synthase (Chs2), EC 2.4.1.16 - Exophiala dermatitidis; GenBank AAC34496.1; UniProt P30601
chitin synthase (Chs3), EC 2.4.1.16 - Exophiala dermatitidis; GenBank AAC35278.1; UniProt P30602
chitin synthase class I (Chs1), EC 2.4.1.16 - Fusarium graminearum; GenBank CAC41025.1; UniProt Q96VK2
Chitin synthase, EC 2.4.1.16 - Glomus versiforme; GenBank CAA08762.1; UniProt O93962
cellulose synthase (CesA3; GLYMA_12G237000v4), EC 2.4.1.12 - Glycine max; GenBank KRH27476.1; UniProt I1LVD2; PDB 8VHT
cellulose synthase (CesA1; GLYMA_06G069600v4), EC 2.4.1.12 - Glycine max; GenBank KRH52459.1; UniProt I1K8W4; PDB 8VHZ
cellulose synthase (CesA6; GLYMA_02G080900v4), EC 2.4.1.12 - Glycine max; GenBank KRH70281.1; UniProt I1JDD7; PDB 8VI0
cellulose synthase (CesA1;CelA1), EC 2.4.1.12 - Gossypium hirsutum; GenBank AAB37766.1; UniProt A6MUT5, F1BWZ9, P93155, Q1EG93, L7NUA2; PDB 7D5K
UDP-Gal: [tRNA(Tyr)] queuosine β-galactosyltransferase (GTGAL; B3GNTL1), EC 2.4.1.- - Homo sapiens; GenBank AAT47555.1; UniProt Q67FW5
dolichol-phosphate β-glucosyltransferase (Alg5), EC 2.4.1.117 - Homo sapiens; GenBank AAD41465.1; UniProt B4DR67, Q5TBA6, Q9HC03, Q9Y673
dolichol-phosphate mannosyltransferase (Dpm1), EC 2.4.1.83 - Homo sapiens; GenBank AAH07073.1; UniProt A0A0S2Z4U1, A0A0S2Z4Y5, O60762, Q5QPK2, Q6IB78, Q96HK0
hyaluronan synthase 1 (HAS1;HAS), EC 2.4.1.212 - Homo sapiens; GenBank AAC50706.1; UniProt Q4VHE4, Q4VHE5, Q8IYH3, Q92839
hyaluronan synthase 3 (Has3), EC 2.4.1.212 - Homo sapiens; GenBank AAF36984.1; UniProt O00219, Q8WTZ0, Q96RV2
hyaluronan synthase 2 (Has2), EC 2.4.1.212 - Homo sapiens; GenBank AAC50692.1; UniProt B4DN16, Q92819
β-1,3;1,4-glucan synthase (CslF6), EC 2.4.1.- - Hordeum vulgare; GenBank ABZ01578.1; UniProt B1P2T4, F2DMH9; PDB 8DQK
β-1,3-1,4-glucan synthase (HvCslH1), EC 2.4.1.- - Hordeum vulgare subsp. vulgare; GenBank ACN67534.1; UniProt C3U576
dolichol-phosphate β-mannosyltransferase (Dpms), EC 2.4.1.83 - Leishmania mexicana MNYC/BZ/62/M379; GenBank CAA10541.1; UniProt O96795
chitin synthase 1, EC 2.4.1.16 - Lucilia cuprina; GenBank AAG09712.1; UniProt Q9GU17
chitin synthase 1 (MsCHS1;Chs1;cs-1;Chs-1;Chs-A), EC 2.4.1.16 - Manduca sexta; GenBank AAL38051.2; UniProt Q8T4U2, Q95PQ5
chitin synthase 2 (MsCHS2;Chs2;cs-2;Chs-2;Chs-B), EC 2.4.1.16 - Manduca sexta; GenBank AAX20092.1; UniProt Q530Z6
chitin synthase (Csh1), EC 2.4.1.16 - Mucor circinelloides; GenBank CAA67797.1; UniProt Q12632
Dolichol-phosphate mannosyltransferase, EC 2.4.1.83 - Mus musculus; GenBank BAA25759.1; UniProt A2BDX1, O70152
Hyaluronan synthase 1 (Has1;Has ), EC 2.4.1.212 - Mus musculus; GenBank AAO93602.1; UniProt Q05A37, Q3UUP6, Q61647, Q8BPN0
chitin synthase (CHS5), EC 2.4.1.16 - Mycosarcoma maydis 518; GenBank AAB84284.1; UniProt O13394
chitin synthase 6 (Chs6), EC 2.4.1.16 - Mycosarcoma maydis 518; GenBank AAB84285.1; UniProt O13395
dolichol-phosphate mannosyltransferase (Dpm1), EC 2.4.1.83 - Mycosarcoma maydis H-156S; GenBank AAC49401.1; UniProt P54856
chitin synthase 1 (CHS1), EC 2.4.1.16 - Mycosarcoma maydis RK32 / A2B3; GenBank CAA61027.1; UniProt Q99126
chitin synthase 2 (Chs2), EC 2.4.1.16 - Mycosarcoma maydis RK32 / A2B3; GenBank CAA61028.1; UniProt Q99127
chitin synthase 2 (Chs2;NcChs2;Chs-2;NCU05239.1), EC 2.4.1.16 - Neurospora crassa OR74A; GenBank CAA54816.1; UniProt P30589
chitin synthase 3 (NCU03611.1/B11H24.170), EC 2.4.1.16 - Neurospora crassa OR74A; GenBank AAA33568.1; UniProt P29070, P29070
Chitin synthase 4 (NCU09324.1), EC 2.4.1.16 - Neurospora crassa OR74A; GenBank AAB03563.1; UniProt Q01285
hyaluronan synthase 2 (Has2), EC 2.4.1.212 - Oryctolagus cuniculus; GenBank BAB63264.1; UniProt Q95M16
β-1,3-1,4-glucan synthase (OsCslF4) (OsCslF4), EC 2.4.1.- - Oryza sativa; GenBank AAL25134.1; UniProt Q6ZF86, Q944D9
β-1,3-1,4-glucan synthase (OsCslF1) (OsCslF1), EC 2.4.1.- - Oryza sativa; GenBank AAL25131.1; UniProt Q6ZF89, Q944E2
β-1,3-1,4-glucan synthase (Os07g0552800) (OsCslF2), EC 2.4.1.- - Oryza sativa Japonica Group; GenBank AAL25132.1; UniProt A0A0P0X7S3, A0A0P0X843, Q84S11
UDP-Glc: β-1,3-1,4-glucan synthase (CslF6;Os08g0160500) (OsCslF6), EC 2.4.1.- - Oryza sativa Japonica Group; GenBank BAC66734.1; UniProt A0A0P0XC63, Q7EYE9, Q84UP7
β-1,3-1,4-glucan synthase (P0013G11.2) (OsCslF1), EC 2.4.1.- - Oryza sativa Japonica Group; GenBank BAC83318.1; UniProt Q6ZF89
β-1,3-1,4-glucan synthase (Os07g0553300) (OsCslF4), EC 2.4.1.- - Oryza sativa Japonica Group; GenBank BAC83321.1; UniProt Q6ZF86
β-1,4-mannan synthase / glucomannan synthase (CslA1;Os02g0192500) (OsCslA1), EC 2.4.1.32 - Oryza sativa Japonica Group; GenBank DAA01743.1; UniProt A0A0P0VFW6, B7ETH8, Q7PC76
chitin synthase 2 (Chs2;PbrCHS2), EC 2.4.1.16 - Paracoccidioides brasiliensis; GenBank CAA70433.1; UniProt Q92444
chitin synthase (CHS4), EC 2.4.1.16 - Penicillium chrysogenum KCTC6052; ATCC 10106; GenBank AAF04828.1; UniProt Q01749
chitin synthase 1 (Chs1), EC 2.4.1.16 - Phycomyces blakesleeanus NRRL 1555(-); GenBank BAA19857.1; UniProt P87073
arabinoglucan synthase (Pp3c12_24670; PHYPA_016708), EC 2.4.1.- - Physcomitrium patens; GenBank PNR44324.1; UniProt A0A2K1JS17
cellulose synthase (CesA5;PpCesA5) (fragment), EC 2.4.1.12 - Physcomitrium patens; GenBank AAT48372.1; UniProt Q6GVL8
cellulose synthase (CesA5; PpCesA5), EC 2.4.1.12 - Physcomitrium patens; GenBank ABI78958.1; UniProt Q06FC9
β-1,4-mannan synthase / glucomannan synthase (CslA1) (PpCslA1), EC 2.4.1.32 - Physcomitrium patens; GenBank ABD79099.1; UniProt Q1ZZG0
β-1,4-mannan synthase / glucomannan synthase (CslA2) (PpCslA2), EC 2.4.1.32 - Physcomitrium patens; GenBank ABD79100.1; UniProt Q1ZZF9
cellulose synthase 3 (CesA3;PcapCesA3), EC 2.4.1.12 - Phytophthora capsici 188; GenBank AFB20353.1; UniProt H6U2P7
cellulose synthase 1 (Ces1;CesA1), EC 2.4.1.12 - Phytophthora infestans 88069; GenBank ABP96902.1; UniProt A5A5Z3
cellulose synthase 2 (Ces2;CesA2), EC 2.4.1.12 - Phytophthora infestans 88069; GenBank ABP96903.1; UniProt A5A5Z4
cellulose synthase 4 (Ces4;CesA4), EC 2.4.1.12 - Phytophthora infestans 88069; GenBank ABP96905.1; UniProt A5A5Z6
cellulose synthase 3 (Ces3;CesA3;PinfCesA3), EC 2.4.1.12 - Phytophthora infestans 88069 / 96; GenBank ABP96904.1; UniProt A5A5Z5
chitin synthase, EC 2.4.1.16 - Phytophthora sojae; GenBank ARC77249.1; UniProt A0A1V0HT57, G4Z2L3; PDB 7WJM, 7WJN, 7WJO, 7X05, 7X06, 8K52, 8Z0O
cellulose synthase 3 (CesA3;PvitCesA3), EC 2.4.1.12 - Plasmopara viticola D05; GenBank ADD84672.1; UniProt D4N2S7
cellulose synthase, EC 2.4.1.12 - Populus tremula x Populus alba 717; GenBank AAC78476.1; UniProt O81649
cellulose synthase (CesA3-1; PttCesA8), EC 2.4.1.12 - Populus tremula x Populus tremuloides; GenBank AAT09896.2; UniProt Q6J8X0; PDB 6WLB, 8G27, 8G2J
cellulose synthase (CelA) (secondary xylem) (PtCesA1), EC 2.4.1.12 - Populus tremuloides; GenBank AAD03417.1; UniProt O81368
cellulose synthase 3 (CesA3;PcubCesA3), EC 2.4.1.12 - Pseudoperonospora cubensis CH01; GenBank AEC45570.1; UniProt G1CDG2
chitin transglycosylase (Csm1), EC 2.4.1.16 - Pyricularia grisea; GenBank BAA74449.1; UniProt O93809
MG09962.4 (chitin synthase), EC 2.4.1.16 - Pyricularia oryzae 70-15; GenBank XP_365117.1; UniProt O13353
Saponin β-glucuronosyltransferase (CSLM2;Qs0000870), EC 2.4.1.- - Quillaja saponaria; GenBank WEU75105.1
Saponin β-glucuronosyltransferase (CSLM1;Qs0321900), EC 2.4.1.- - Quillaja saponaria; GenBank WEU75093.1
hyaluronan synthase (Has2), EC 2.4.1.212 - Rattus norvegicus; GenBank AAB63209.1; UniProt A6HRH9, O35776
chitin synthase 1 (Chs1), EC 2.4.1.16 - Rhizopus microsporus var. oligosporus IFO 8631; GenBank BAA01023.1; UniProt P30594
chitin synthase 2 (Chs2), EC 2.4.1.16 - Rhizopus microsporus var. oligosporus IFO 8631; GenBank BAA01024.1; UniProt P30595
chitin synthase 1 (Chs1;YNL192W;N1404), EC 2.4.1.16 - Saccharomyces cerevisiae S288c; GenBank AAA34491.1; UniProt P08004; PDB 7XS6, 7XS7, 8K3P, 8K3Q, 8K3R, 8K3T, 8K3U, 8K3V, 8K3W, 8K3X
chitin synthase 2 (Chs2;YBR038W;YBR0407), EC 2.4.1.16 - Saccharomyces cerevisiae S288c; GenBank AAA34493.1; UniProt P14180
chitin synthase 3 (Chs3;Cal1;Csd2;Kit2;YBR023C;YBR0305), EC 2.4.1.16 - Saccharomyces cerevisiae S288c; GenBank CAA53680.1; UniProt P29465
dolichol-phosphate mannosyltransferase (Dpm1;Sed3;YPR183w;P9705.3), EC 2.4.1.83 - Saccharomyces cerevisiae S288c; GenBank AAA34578.1; UniProt P14020
dolichyl-phosphate β-glucosyltransferase (Alg5;YPL227c), EC 2.4.1.117 - Saccharomyces cerevisiae S288c; GenBank CAA54680.1; UniProt P40350
chitin synthase (Chs;Chs2), EC 2.4.1.16 - Saprolegnia monoica; GenBank AAC49743.1; UniProt P48017
cellulose synthase 3 (CesA3;SmonCesA3), EC 2.4.1.12 - Saprolegnia monoica CBS 539.67; GenBank ACX56231.1; UniProt C9WPK0
chitin synthase 2 (Chs2;SPBC1709.01;SPBC1734.17), EC 2.4.1.16 - Schizosaccharomyces pombe 972h-; GenBank CAA21311.1; UniProt O74756
chitin synthase 1 (Chs1;SPAC13G6.12C;SPAC24B11.01C), EC 2.4.1.16 - Schizosaccharomyces pombe 972h-; GenBank CAK8725963.1; UniProt P30597
dolichol-phosphate mannosyltransferase (Dpm1;SPAC31G5.16C), EC 2.4.1.83 - Schizosaccharomyces pombe 972h-; GenBank CAK8727166.1; UniProt O14466
chitin synthase B (Chs2;ChsB;Chs-B), EC 2.4.1.16 - Spodoptera exigua; GenBank ABI96087.1; UniProt Q06BR7
chitin synthase (CHS2;CHS-B), EC 2.4.1.16 - Tribolium castaneum; GenBank AAQ62692.1; UniProt Q6USK5, Q6WD24
chitin synthase (CHS1B;CHS1;CHS-A), EC 2.4.1.16 - Tribolium castaneum; GenBank AAQ55060.1; UniProt Q6WD22
dolichol-phosphate mannosyltransferase (DPM1), EC 2.4.1.83 - Trichoderma reesei RUTC-30; GenBank AAG32629.1; UniProt Q9HGE2
GDP-Man: β-1,4-mannan synthase (ManS;TfManS), EC 2.4.1.32 - Trigonella foenum-graecum; GenBank AFV79650.1; UniProt K7RDG8
β-1,3-1,4-glucan synthase (Cslf6), EC 2.4.1.- - Triticum aestivum; GenBank CAN84874.1; UniProt A6Q0E9
dolichol-phosphate mannosyltransferase, EC 2.4.1.83 - Trypanosoma brucei brucei 118; GenBank CAA90875.1; UniProt Q26732
hyaluronan synthase 1 (HAS1;DG42), EC 2.4.1.212 - Xenopus laevis; GenBank AAA49699.1; UniProt P13563; PDB 8SMM, 8SMN, 8SMP
hyaluronan synthase 2 (Has2), EC 2.4.1.212 - Xenopus laevis; GenBank AAD45813.1; UniProt O57427
hyaluronan synthase (Has;A98R;PBCV1_A98R), EC 2.4.1.212 - Paramecium bursaria Chlorella virus 1; GenBank AAC96466.1; UniProt Q84419, Q84419, Q9WFS9, Q9WFT0
chitin synthase (Chs), EC 2.4.1.16 - Paramecium bursaria Chlorella virus CVK2; GenBank BAB83509.1; UniProt Q8V735
hyaluronan synthase (Cv-HAS; PBCVCZ2_118R; Cz-2_118R), EC 2.4.1.212 - Paramecium bursaria Chlorella virus CZ-2; GenBank AGE52748.1; UniProt M1H2Q1; PDB 7SP6, 7SP7, 7SP8, 7SP9, 7SPA, 8SNC, 8SND, 8SNE, 9KQC, 9YQ2, 9YQ4, 9YQ5
bactoprenol β-glucosyltransferase (GtrB;Bgt;SfII_28), EC 2.4.1.- - Shigella phage SfII; GenBank AAC39272.1; UniProt O21943, P68668, S5FKN0
UDP-Glc: bactoprenol glucosyltransferase (GtrB), EC 2.4.1.- - Shigella phage SfX; GenBank AAF22454.1; UniProt Q9T1D6
β-1,3-glucosyltransferase (ExoA;SMb20957), EC 2.4.1.- - Sinorhizobium meliloti 1021; GenBank AAA16046.1; UniProt P33691
β-1,4-glucosyltransferase (ExoM;SMb20958), EC 2.4.1.- - Sinorhizobium meliloti 1021; GenBank AAA16045.1; UniProt P33695
β-1,6-glucosyltransferase (ExoU;SMb20948), EC 2.4.1.- - Sinorhizobium meliloti 1021; GenBank CAA80359.1; UniProt P33700, P33700
β-1,3-glucosyltransferase (ExoW;SMb21690), EC 2.4.1.- - Sinorhizobium meliloti 1021; GenBank CAA80361.1; UniProt P33702